Molybdopterin biosynthesis in Brevibacillus invocatus

Class: Cofactor biosynthesis. Proteins placed by automatic annotation (unreviewed entries).

Member: molybdopterin molybdotransferase (EC 2.10.1.1). Genes: EDM52_19295 (A0A3M8C112), EDM52_17610 (A0A3M8C3X5), EDM52_15075 (A0A3M8C780), EDM52_15080 (A0A3M8C7M4)
  adenylyl-molybdopterin + molybdate = Mo-molybdopterin + AMP + H(+) [RHEA:35047]
Member: GTP 3',8-cyclase (EC 4.1.99.22). Genes: moaA (EDM52_15085, A0A3M8C789)
  GTP + AH2 + S-adenosyl-L-methionine = (8S)-3',8-cyclo-7,8-dihydroguanosine 5'-triphosphate + 5'-deoxyadenosine + L-methionine + A + H(+) [RHEA:49576]
Member: cyclic pyranopterin monophosphate synthase (EC 4.6.1.17). Genes: moaC (EDM52_08640, A0A3M8CGC2)
  (8S)-3',8-cyclo-7,8-dihydroguanosine 5'-triphosphate = cyclic pyranopterin phosphate + diphosphate [RHEA:49580]
Other members. Genes: EDM52_15250 (A0A3M8C823)
